# Protein modification > phosphorylation > protein serine/threonine phosphatase superfamily > PPP Fe-Zn-dependent phosphatase families > PP5-class phosphatase

Organism: Olea europaea
Source: MapMan bin assignment (PLAZA 5.0)

Genes assigned to this bin (3):
- Oeu032120.1
- Oeu026480.1
- Oeu013826.2

Identifier: 18.4.25.1.4
Parent bin: Protein modification > phosphorylation > protein serine/threonine phosphatase superfamily > PPP Fe-Zn-dependent phosphatase families
